EMBL GEMs Nioella nitratireducens SSW136: Glyoxylate Metabolism
Organism: Nioella nitratireducens SSW136
3 reactions and 3 genes.
The model file names no subsystems; reactions are grouped by the subsystem or pathway that their identifiers have in BiGG, VMH, KEGG or MetaCyc, so a group may be only a fragment of its pathway.

reaction | equation | compartment | EC | gene rule | PMID
Glycolate dehydrogenase (NAD) | Glyoxylate + H+ + NADH -> Glycolate + NAD+ | cytosol | 1.1.1.79 | WP_071672432.1 or WP_071673020.1 or WP_071673567.1 | -
Glycolate dehydrogenase (NADP) | Glyoxylate + H+ + NADPH -> Glycolate + NADP+ | cytosol | 1.1.1.79 | WP_071672432.1 or WP_071673020.1 | -
OXACOAL | ATP + CoA + Oxalate -> AMP + Oxalyl-CoA + Diphosphate | cytosol | 6.2.1.8 | - | -

Genes: WP_071672432.1, WP_071673020.1, WP_071673567.1